Caffeine metabolism - Anopheles albimanus
KEGG pathway aali00232
Organism: Anopheles albimanus (Eukaryotes > Animals > Insects > Diptera)
Derived from the reference map by orthology, which does not show that the pathway is active here.
Class: Metabolism > Biosynthesis of other secondary metabolites

## Reactions
1-Methylxanthine => 1-Methyluric acid. 1-Methylxanthine + H2O + Oxygen <=> 1-Methyluric acid + Hydrogen peroxide (R07942, EC 1.17.3.2). Catalysed by xanthine dehydrogenase/oxidase: 118463932, 118464275, 118464535, 118465599, 118465600, 118465601, ry (118456887).
1,3,7-Trimethyluric acid => 3,6,8-Trimethylallantoin. 1,3,7-Trimethyluric acid + Oxygen + 2 H2O <=> 3,6,8-Trimethylallantoin + CO2 + Hydrogen peroxide (R07981, EC 1.7.3.3). Catalysed by urate oxidase: Uro (118458177).
1,7-Dimethylxanthine => 1,7-Dimethyluric acid. 1,7-Dimethylxanthine + Oxygen + H2O <=> 1,7-Dimethyluric acid + Hydrogen peroxide (R07977, EC 1.17.3.2). Catalysed by xanthine dehydrogenase/oxidase: 118463932, 118464275, 118464535, 118465599, 118465600, 118465601, ry.
Theobromine => 3,7-Dimethyluric acid. Theobromine + H2O + Oxygen <=> 3,7-Dimethyluric acid + Hydrogen peroxide (R07978, EC 1.17.3.2). Catalysed by xanthine dehydrogenase/oxidase: 118463932, 118464275, 118464535, 118465599, 118465600, 118465601, ry.
7-Methylxanthine => 7-Methyluric acid. 7-Methylxanthine + Oxygen + H2O <=> 7-Methyluric acid + Hydrogen peroxide (R07979, EC 1.17.3.2). Catalysed by xanthine dehydrogenase/oxidase: 118463932, 118464275, 118464535, 118465599, 118465600, 118465601, ry.
